Receptor: PROKR2
Organism: Macaca mulatta

Ligands in cell-cell communication lists:
1. PROK1: listed by ConnectomeDB2025; inferred from the human pair; PMID 12054613, 15772293
2. PROK2: listed by ConnectomeDB2025; inferred from the human pair; PMID 12024206, 12054613, 15772293